Organism: Brassica napus
Source: MapMan bin assignment (PLAZA 5.0)

Genes assigned to this bin (6):
A03p38660, C03p46780, A10p25460, C01p50440, C09p64530, A01p39500

MapMan bin: Cell cycle organisation > mitosis and meiosis > sister chromatid separation > cohesin dissociation > centromeric cohesion protection factor (PANS1)
Identifier: 13.3.4.4.1
Parent bin: Cell cycle organisation > mitosis and meiosis > sister chromatid separation > cohesin dissociation
